Pathway: Sulfur relay system - Meiothermus ruber DSM 1279
KEGG pathway mrb04122
Organism: Meiothermus ruber DSM 1279 (Prokaryotes > Bacteria > Deinococcota > Meiothermus)
Genes are placed on KEGG's reference pathway by orthology. The organism may not use every step.
Class: Genetic Information Processing > Folding, sorting and degradation

## Interactions and regulation (reference wiring, genes placed by orthology)
  Key: -> activation, -| inhibition, => induced expression, =| repressed expression, --- binding, -+- dissociation, ..> indirect effect, -/- lost interaction, ... state change.
  Mrub_1593 [iscS] -> Mrub_0920 [TST]/Mrub_0177 [TST]/Mrub_3005 [TST]
  Mrub_0111 [moaX] --- Mrub_1727 [moeB]
  Mrub_0111 [moaX] -> Mrub_0111 [moaX]
  Mrub_1593 [iscS] -> Mrub_1727 [moeB]

## Genes
  Mrub_1593: Cysteine desulfurase [K04487; EC 2.8.1.7]
  Mrub_0920: Thiosulfate sulfurtransferase [K01011; EC 2.8.1.1, 2.8.1.2]
  Mrub_0177: Rhodanese domain protein [K01011; EC 2.8.1.1, 2.8.1.2]
  Mrub_3005: Rhodanese domain protein [K01011; EC 2.8.1.1, 2.8.1.2]
  Mrub_2564: tRNA(5-methylaminomethyl-2-thiouridylate)-methyl transferase [K00566; EC 2.8.1.13]
  Mrub_0260: molybdenum cofactor biosynthesis protein A [K03639; EC 4.1.99.22]
  Mrub_0111: molybdopterin converting factor, subunit 1 [K21142; EC 2.8.1.12]
  Mrub_1727: UBA/THIF-type NAD/FAD binding protein [K21029; EC 2.7.7.80]
  Mrub_2336: molybdenum cofactor biosynthesis protein C [K03637; EC 4.6.1.17]
  Mrub_0206: molybdenum cofactor synthesis domain protein [K03831; EC 2.7.7.75]
  Mrub_0435: molybdenum cofactor synthesis domain protein [K03638; EC 2.7.7.75]
  Mrub_2042: thiamine biosynthesis protein ThiS [K03154]
